Organism: Candidatus Profftella armatura DC, genome GCF_000441555.1 (Betaproteobacteria); 5 of 8 orthologous groups of one pathway present.

- UbiE, Ubiquinone/menaquinone biosynthesis C-methylase UbiE/MenG (COG2226): SSDC_RS00840 (WP_020915429.1, 277 aa)
- BioA, Adenosylmethionine-8-amino-7-oxononanoate aminotransferase (COG0161; EC 2.6.1.62): SSDC_RS01390 (WP_020915534.1, 458 aa)
- BioD, Dethiobiotin synthetase (COG0132; EC 6.3.3.3): SSDC_RS00500 (WP_020915366.1, 233 aa)
- BioB, Biotin synthase (COG0502; EC 2.8.1.6): SSDC_RS01395 (WP_020915535.1, 348 aa)
- BirA2, Biotin-protein ligase (COG0340; EC 6.3.4.15): SSDC_RS01930 (WP_020915632.1, 265 aa)
Not found in this genome: CypX (COG2124), BioW (COG1424), BioF (COG0156)

Pathway or system: Biotin biosynthesis.
